(S)-allantoin degradation in Umezawaea tangerina

Class: Nitrogen metabolism. Proteins placed by automatic annotation (unreviewed entries).

Sub-pathway: (S)-ureidoglycolate from allantoate (aminidohydrolase route)
Step 1 of 1: allantoicase (EC 3.5.3.4). Genes: alc (CLV43_104512, A0A2T0TAI9)
  allantoate + H2O = (S)-ureidoglycolate + urea [RHEA:11016]
